Organism: Vibrio astriarenae. Proteins placed by automatic annotation (unreviewed entries).

Sub-pathway: D-ribose 5-phosphate from D-ribulose 5-phosphate (non-oxidative stage)
Step 1 of 1: ribose-5-phosphate isomerase (EC 5.3.1.6). Genes: rpiA (GT360_02490, A0A7Z2T159)
  aldehydo-D-ribose 5-phosphate = D-ribulose 5-phosphate [RHEA:14657]

Sub-pathway: D-glyceraldehyde 3-phosphate and beta-D-fructose 6-phosphate from D-ribose 5-phosphate and D-xylulose 5-phosphate (non-oxidative stage)
Step 2 of 3: transaldolase (EC 2.2.1.2). Genes: tal (GT360_16905, A0A7Z2T6C3)
  D-sedoheptulose 7-phosphate + D-glyceraldehyde 3-phosphate = D-erythrose 4-phosphate + beta-D-fructose 6-phosphate [RHEA:17053]

Sub-pathway: D-ribulose 5-phosphate from D-glucose 6-phosphate (oxidative stage)
Step 1 of 3: glucose-6-phosphate dehydrogenase (NADP(+)) (EC 1.1.1.49); glucose-6-phosphate dehydrogenase [NAD(P)(+)] (EC 1.1.1.363). Genes: zwf (GT360_19395, A0A7Z2T7A7)
  D-glucose 6-phosphate + NADP(+) = 6-phospho-D-glucono-1,5-lactone + NADPH + H(+) [RHEA:15841]
Step 2 of 3: 6-phosphogluconolactonase (EC 3.1.1.31). Genes: pgl (GT360_19400, A0A7Z2T7L4)
  6-phospho-D-glucono-1,5-lactone + H2O = 6-phospho-D-gluconate + H(+) [RHEA:12556]
Step 3 of 3: phosphogluconate dehydrogenase (NADP(+)-dependent, decarboxylating) (EC 1.1.1.44). Genes: gnd (GT360_19405, A0A7Z2T7K3)
  6-phospho-D-gluconate + NADP(+) = D-ribulose 5-phosphate + CO2 + NADPH [RHEA:10116]

Pathway: pentose phosphate pathway (carbohydrate degradation) in Vibrio astriarenae.
